A KEGG organism pathway
Organism: Campylobacter molothri (Prokaryotes > Bacteria > Campylobacterota > Campylobacter)
Projected from a reference pathway through KEGG orthologs, so not all of it need apply to this organism.
Only part of this genome's gene assignments is listed here.

Interactions and regulation (reference wiring, genes placed by orthology)
cheA activates cheB' and cheV by phosphorylation.
cheB' activates and inhibits CMOL_1174 [mcp] by demethylation.
CMOL_1174 [mcp] activates cheA.
cheR activates and inhibits CMOL_1174 [mcp] by methylation.
The complex of fliN/fliY + fliM + fliG acts indirectly on the complex of motA + motB.

Genes
cheR (CMOL_0532): chemotaxis protein methyltransferase CheR [K00575; EC 2.1.1.80]
fliG (CMOL_0097): flagellar motor switch protein FliG [K02410]
fliM (CMOL_1304): flagellar motor switch protein FliM [K02416]
fliN (CMOL_0125): flagellar motor switch protein FliN [K02417]
fliY (CMOL_1305): flagellar motor switch protein FliN [K02417]
motA (CMOL_0115): chemotaxis protein MotA [K02556]
motB (CMOL_0114): chemotaxis protein MotB [K02557]
CMOL_1174: MCP-domain signal transduction protein [K03406]
cheA (CMOL_0061): two-component system, chemotaxis family, sensor kinase CheA [K03407; EC 2.7.13.3]
cheB' (CMOL_0531): two-component system, chemotaxis family, protein-glutamate methylesterase/glutaminase [K03412; EC 3.1.1.61, 3.5.1.44]
cheV (CMOL_0062): two-component system, chemotaxis family, chemotaxis protein CheV [K03415]

This pathway is Bacterial chemotaxis - Campylobacter molothri.
KEGG pathway cmol02030
Class: Cellular Processes > Cell motility
